3-deoxy-D-manno-octulosonate biosynthesis in Bradyrhizobium neotropicale

Class: Carbohydrate biosynthesis. Proteins placed by automatic annotation (unreviewed entries).

Sub-pathway: 3-deoxy-D-manno-octulosonate from D-ribulose 5-phosphate
Step 2 of 3: 3-deoxy-8-phosphooctulonate synthase (EC 2.5.1.55). Genes: kdsA (AXW67_17015, A0A176Z2Y2)
  D-arabinose 5-phosphate + phosphoenolpyruvate + H2O = 3-deoxy-alpha-D-manno-2-octulosonate-8-phosphate + phosphate [RHEA:14053]
